One subsystem of Gut microbiome atlas model msp_0773, a genome-scale metabolic model of unclassified Clostridiales Family XIII. Incertae Sedis (metagenomic species pangenome msp_0773): 5 reactions.
The model file names no subsystems; reactions are grouped by the subsystem or pathway that their identifiers have in BiGG, VMH, KEGG or MetaCyc, so a group may be only a fragment of its pathway.

reaction | equation | compartment | EC | gene rule | PMID
L-Phenylalanine:2-oxoglutarate aminotransferase | 2-Oxoglutarate + L-Phenylalanine ⇌ L-Glutamate + Phenylpyruvate | cytosol | 2.6.1.1, 2.6.1.1, 2.6.1.9, 2.6.1.5, 2.6.1.57, 2.6.1.58, 2.6.1.9 | - | -
N-Benzoylglycine amidohydrolase | H2O + Hippurate ⇌ Glycine + Benzoate | cytosol | 3.5.1.32 | - | -
S-Adenosyl-L-methionine:caffeoyl-CoA 3-O-methyltransferase | S-Adenosyl-L-methionine + Caffeoyl-CoA → S-Adenosyl-homocysteine + H+ + Feruloyl-CoA | cytosol | 2.1.1.104 | - | -
Acetyl-CoA:D-amino-acid N-acetyltransferase | Acetyl-CoA + D-Phenylalanine → CoA + H+ + N-Acetyl-D-phenylalanine | cytosol | 2.3.1.36 | - | -
(S)-3-hydroxyacyl-CoA:NAD+ oxidoreductase | NADH + H+ + 3-Oxoadipyl-CoA → NAD + (3S)-3-Hydroxyadipyl-CoA | cytosol | 1.1.1.35 | - | -

Subsystem: Phenylalanine metabolism